Cagra.0447s0009 targets
Capsella grandiflora, PlantRegMap

Method: promoter scan with the factor's binding motif, no further support

Genes with the motif in their promoter (216):
Cagra.0277s0033, Cagra.0946s0013, Cagra.0834s0016, Cagra.2171s0005, Cagra.1317s0059, Cagra.9323s0003, Cagra.3467s0034, Cagra.0430s0009, Cagra.1968s0082, Cagra.2412s0002, Cagra.0154s0030, Cagra.0342s0002, Cagra.0751s0012, Cagra.3501s0140, Cagra.2794s0004, Cagra.1460s0001, Cagra.3501s0163, Cagra.15322s0007, Cagra.6845s0060, Cagra.0805s0012, Cagra.0926s0066, Cagra.0154s0031, Cagra.0690s0029, Cagra.12562s0005, Cagra.4673s0002,
Cagra.0316s0051, Cagra.29590s0003, Cagra.2882s0008, Cagra.0909s0016, Cagra.0666s0023, Cagra.5118s0001, Cagra.1968s0134, Cagra.1080s0005, Cagra.1080s0003, Cagra.0050s0088, Cagra.1696s0034, Cagra.0114s0014, Cagra.0351s0002, Cagra.2793s0002, Cagra.0114s0032, Cagra.6989s0001, Cagra.0434s0059, Cagra.1561s0050, Cagra.0627s0001, Cagra.2007s0046, Cagra.6160s0033, Cagra.1626s0041, Cagra.3957s0020, Cagra.0824s0047, Cagra.0568s0179,
Cagra.1508s0116, Cagra.0053s0024, Cagra.3217s0005, Cagra.15036s0006, Cagra.0542s0004, Cagra.0993s0118, Cagra.2515s0002, Cagra.0664s0014, Cagra.1884s0002, Cagra.2337s0003, Cagra.0664s0084, Cagra.14900s0004, Cagra.1569s0020, Cagra.4497s0011, Cagra.3694s0004, Cagra.12206s0012, Cagra.1945s0010, Cagra.2858s0006, Cagra.0053s0016, Cagra.23492s0001, Cagra.0799s0066, Cagra.0338s0005, Cagra.8516s0001, Cagra.3501s0015, Cagra.1757s0021,
Cagra.1202s0009, Cagra.1725s0092, Cagra.0567s0003, Cagra.0551s0025, Cagra.3706s0024, Cagra.0202s0018, Cagra.2428s0009, Cagra.0345s0007, Cagra.0216s0034, Cagra.4237s0008, Cagra.1960s0013, Cagra.0077s0019, Cagra.2641s0019, Cagra.1995s0003, Cagra.2231s0015, Cagra.3346s0029, Cagra.0133s0080, Cagra.1508s0002, Cagra.3346s0031, Cagra.0090s0007, Cagra.1390s0025, Cagra.5627s0006, Cagra.2104s0037, Cagra.2515s0051, Cagra.3356s0042,
Cagra.0495s0047, Cagra.0562s0025, Cagra.15036s0007, Cagra.3501s0092, Cagra.0483s0067, Cagra.1582s0004, Cagra.9501s0013, Cagra.3138s0007, Cagra.0568s0015, Cagra.8041s0001, Cagra.3960s0004, Cagra.2346s0008, Cagra.0639s0001, Cagra.1671s0072, Cagra.5404s0002, Cagra.0537s0029, Cagra.6345s0002, Cagra.1508s0109, Cagra.0551s0024, Cagra.2848s0076, Cagra.3517s0035, Cagra.1148s0008, Cagra.0993s0081, Cagra.0114s0009, Cagra.2848s0038,
Cagra.11658s0005, Cagra.13923s0004, Cagra.0402s0055, Cagra.0804s0006, Cagra.1822s0040, Cagra.4169s0016, Cagra.0202s0017, Cagra.1642s0010, Cagra.9217s0031, Cagra.0684s0009, Cagra.1261s0024, Cagra.0084s0063, Cagra.0570s0006, Cagra.1226s0079, Cagra.0664s0083, Cagra.0807s0023, Cagra.16111s0010, Cagra.0062s0008, Cagra.0568s0010, Cagra.0926s0067, Cagra.0690s0021, Cagra.1945s0009, Cagra.1671s0197, Cagra.0568s0019, Cagra.0084s0061,
Cagra.1626s0043, Cagra.0802s0014, Cagra.1707s0009, Cagra.6054s0003, Cagra.0114s0076, Cagra.0542s0041, Cagra.0909s0026, Cagra.13025s0009, Cagra.3132s0006, Cagra.1629s0029, Cagra.4909s0015, Cagra.1671s0223, Cagra.0998s0027, Cagra.2848s0039, Cagra.1659s0004, Cagra.0430s0003, Cagra.18490s0001, Cagra.3675s0005, Cagra.2350s0073, Cagra.0096s0036, Cagra.0605s0073, Cagra.1013s0066, Cagra.16192s0001, Cagra.0050s0006, Cagra.1968s0152,
Cagra.6431s0001, Cagra.1968s0011, Cagra.0542s0050, Cagra.0897s0081, Cagra.0027s0006, Cagra.0210s0001, Cagra.1062s0002, Cagra.4082s0023, Cagra.0946s0046, Cagra.3807s0065, Cagra.0891s0044, Cagra.2920s0004, Cagra.0216s0036, Cagra.0799s0052, Cagra.3264s0013, Cagra.1721s0001, Cagra.1995s0011, Cagra.1508s0108, Cagra.1365s0064, Cagra.1917s0022, Cagra.0712s0017, Cagra.6186s0002, Cagra.3745s0023, Cagra.1822s0044, Cagra.0897s0033,
Cagra.2117s0018, Cagra.0712s0016, Cagra.0805s0010, Cagra.0255s0018, Cagra.6757s0007, Cagra.2346s0021, Cagra.0802s0015, Cagra.1642s0076, Cagra.5650s0019, Cagra.5017s0004, Cagra.6197s0011, Cagra.0248s0100, Cagra.1695s0033, Cagra.0430s0041, Cagra.1822s0085, Cagra.1671s0307
